tRNA modification in Methanohalobium evestigatum Z-7303

Genome GCF_000196655.1 (Euryarchaeota); 34 of 67 orthologous groups present.

- DusA, tRNA-dihydrouridine synthase (COG0042; EC 1.3.1.91): METEV_RS02735 (WP_013194026.1, 381 aa)
- MiaB, tRNA A37 methylthiotransferase MiaB (COG0621; EC 2.8.4.3): METEV_RS09670 (WP_013195324.1, 433 aa)
- TsaC, tRNA A37 threonylcarbamoyladenosine synthetase subunit TsaC/SUA5/YrdC (COG0009; EC 2.7.7.87): METEV_RS04525 (WP_013194378.1, 358 aa)
- TsaD, tRNA A37 threonylcarbamoyltransferase TsaD (COG0533; EC 2.3.1.234): METEV_RS08285 (WP_013195067.1, 329 aa)
- Bud32, tRNA A37 threonylcarbamoyltransferase component Bud32 (COG3642): METEV_RS08290 (WP_013195068.1, 190 aa)
- Pcc1, tRNA A37 threonylcarbamoyladenosine modification (KEOPS) complex,  Pcc1 subunit (COG2892): METEV_RS02960 (WP_013194070.1, 91 aa)
- Trm11, tRNA G10 N-methylase Trm11 (COG1041; EC 2.1.1.214): METEV_RS00465 (WP_013193588.1, 349 aa)
- MnmE, tRNA U34 5-carboxymethylaminomethyl modifying GTPase MnmE/TrmE (COG0486): METEV_RS08870 (WP_013195173.1, 212 aa)
- QueC, 7-cyano-7-deazaguanine synthase (queuosine biosynthesis) (COG0603; EC 6.3.4.20): METEV_RS05485 (WP_013194554.1, 235 aa)
- QueD, 6-pyruvoyl-tetrahydropterin synthase (COG0720; EC 4.1.2.50): METEV_RS05500 (WP_013194557.1, 116 aa)
- QueE, 7-carboxy-7-deazaguanine synthase NrdG/QueE (COG0602; EC:4.3.99.3): METEV_RS05495 (WP_013194556.1, 239 aa)
- CCA1, tRNA nucleotidyltransferase (CCA-adding enzyme) (COG1746; EC 2.7.7.72): METEV_RS04045 (WP_013194284.1, 454 aa)
- Cgi121, tRNA threonylcarbamoyladenosine modification (KEOPS) complex,  Cgi121 subunit (COG1617): METEV_RS09680 (WP_013195326.1, 169 aa)
- Gcd14, tRNA A58 N-methylase Trm61 (COG2519; EC 2.1.1.220): METEV_RS00495 (WP_013193594.1, 250 aa)
- Pus10, tRNA U54 and U55 pseudouridine synthase Pus10 (COG1258; EC 5.4.99.25): METEV_RS08120 (WP_013195036.1, 430 aa)
- SEN2, tRNA splicing endonuclease subunit SEN34 (COG1676; EC 4.6.1.16): METEV_RS02765 (WP_013194032.1, 351 aa)
- Tgt, Queuine/archaeosine tRNA-ribosyltransferase (COG0343; EC 2.4.2.29): METEV_RS08645 (WP_013195136.1, 486 aa)
- Thg1, tRNA(His) 5'-end guanylyltransferase (COG4021; EC 2.7.7.79): METEV_RS05535 (WP_013194564.1, 241 aa)
- TiaS, tRNA(Ile2) C34 agmatinyltransferase TiaS (COG1571; EC 6.3.4.22): METEV_RS00340 (WP_013193563.1, 427 aa), METEV_RS02895 (WP_013194056.1, 303 aa)
- TilS, tRNA(Ile)-lysidine synthase TilS/MesJ or tRNA-C32 2-thiocytidine synthase TtcA (COG0037; EC 6.3.4.19;EC 2.8.1.-): METEV_RS03355 (WP_049891252.1, 304 aa)
- Trm4, tRNA-C34 or C48 C5-methylase Trm4/Trm9 (COG0144; EC:2.1.1.229;EC 2.1.1.-): METEV_RS09965 (WP_013195380.1, 292 aa)
- Trm5, tRNA-G37 N-methylase Trm5 (COG2520; EC 2.1.1.228): METEV_RS01650 (WP_013193824.1, 341 aa), METEV_RS08045 (WP_013195023.1, 342 aa), METEV_RS11140 (WP_013195613.1, 266 aa)
- Trm7, tRNA-C32/G34 (ribose-2'-O)-methylase Trm7 (COG0293; EC 2.1.1.205): METEV_RS04000 (WP_013194277.1, 255 aa)
- TrmJ, tRNA-C32,U32 (ribose-2'-O)-methylase TrmJ or a related methyltransferase (COG0565; EC 2.1.1.200): METEV_RS02665 (WP_013194014.1, 232 aa)
- CmoM, tRNA-U34 5-carboxymethoxyuridine methylase CmoM (COG2227; EC:2.1.1.-): METEV_RS06205 (WP_049891051.1, 194 aa)
- TrmO, tRNA (Thr-GGU) A37 N6-methylase (COG1720; EC 2.1.1.-): METEV_RS00610 (WP_013193616.1, 160 aa), METEV_RS05525 (WP_013194562.1, 134 aa)
- TrmY, tRNA pseudouridine-54 N-methylase (COG1901; EC 2.1.1.257): METEV_RS08115 (WP_013195035.1, 199 aa)
- Trm1, tRNA-G26 N,N-dimethylase Trm1 (COG1867; EC 2.1.1.216): METEV_RS08075 (WP_013195027.1, 389 aa)
- Trm14, tRNA-G6 N2-methylase Trm14 (COG0116; EC 2.1.1.256): METEV_RS05160 (WP_083810112.1, 88 aa), METEV_RS05170 (WP_157197287.1, 179 aa)
- TruA, tRNA-U38,U39,U40 pseudouridine synthase TruA (COG0101; EC 5.4.99.12): METEV_RS00460 (WP_013193587.1, 277 aa)
- TruB, tRNA-U55 pseudouridine synthase TruB (COG0130; EC 5.4.99.25): METEV_RS04120 (WP_013194297.1, 340 aa)
- TruD, tRNA(Glu) U13 pseudouridine synthase TruD (COG0585; EC 5.4.99.27): METEV_RS01440 (WP_013193785.1, 438 aa)
- Tyw1, Wyosine [tRNA(Phe)-imidazoG37] synthetase (COG0731; EC 4.1.3.44): METEV_RS00030 (WP_013193506.1, 311 aa), METEV_RS05825 (WP_013194619.1, 333 aa)
- , Predicted subunit of tRNA(5-methylaminomethyl-2-thiouridylate) methyltransferase (COG2117): METEV_RS03630 (WP_013194206.1, 200 aa)
Not found in this genome: MiaA (COG0324), MiaE (COG4445), TsaB (COG1214), TsaE (COG0802), TcdA (COG1179), TrmB (COG0220), TrmD (COG0336), MnmA (COG0482), MnmC (COG4121), MnmG (COG0445), PcnB (COG0617), QueA (COG0809), QueFC (COG0780), QueG (COG1600), SelU (COG2603), SpoU (COG0566), TadA (COG0590), Tan1 (COG1818), RluF (COG1187), TmcA (COG1444), TmcAL (COG1323), Trl1 (COG5324), TrmA (COG2265), TrmFO (COG1206), Dcm (COG0270), CmoB (COG0500), TapT (COG1187), TrmK (COG2384), TrmL (COG0219), TrmN6 (COG4123), TrmR (COG4122), Trm10 (COG2419), Tyw3 (COG1590)
